A KEGG organism pathway
Organism: Fopius arisanus (Eukaryotes > Animals > Insects > Hymenoptera)
Genes are placed on KEGG's reference pathway by orthology. The organism may not use every step.

[Reactions]
Sulfate <=> Adenylyl sulfate. ATP + Sulfate <=> Diphosphate + Adenylyl sulfate (R00529, EC 2.7.7.4). Catalysed by 3'-phosphoadenosine 5'-phosphosulfate synthase: Papss (105271591).
Adenylyl sulfate => 3'-Phosphoadenylyl sulfate. ATP + Adenylyl sulfate <=> ADP + 3'-Phosphoadenylyl sulfate (R00509, EC 2.7.1.25). Catalysed by 3'-phosphoadenosine 5'-phosphosulfate synthase: Papss.
3'-Phosphoadenylyl sulfate => Adenylyl sulfate. 3'-Phosphoadenylyl sulfate + H2O <=> Adenylyl sulfate + Orthophosphate (R00508, EC 3.1.3.7). Catalysed by 3'(2'), 5'-bisphosphate nucleotidase: 105268234; Golgi-resident PAP phosphatase: 105266541.
Sulfite => Sulfate. Sulfite + Oxygen + H2O <=> Sulfate + Hydrogen peroxide (R00533, EC 1.8.3.1). Catalysed by sulfite oxidase: shop (105265505).
Hydrogen sulfide => S-Sulfanylglutathione. Hydrogen sulfide + Glutathione + Quinone <=> S-Sulfanylglutathione + Hydroquinone (R11929, EC 1.8.5.8). Catalysed by eukaryotic sulfide quinone oxidoreductase: Sqor (105272027).
S-Sulfanylglutathione => Sulfite. S-Sulfanylglutathione + Oxygen + H2O <=> Glutathione + Sulfite (R08678, EC 1.13.11.18). Catalysed by sulfur dioxygenase: 105268042.
Methanethiol => Hydrogen sulfide. Methanethiol + Oxygen + H2O <=> Hydrogen sulfide + Formaldehyde + Hydrogen peroxide (R01851, EC 1.8.3.4). Catalysed by methanethiol oxidase: 105271288.

This pathway is Sulfur metabolism - Fopius arisanus.
KEGG pathway fas00920
Class: Metabolism > Energy metabolism
